One subsystem of EMBL GEMs Bordetella parapertussis Bpp5, a genome-scale metabolic model of Bordetella parapertussis Bpp5: 6 reactions and 4 genes.
The model file names no subsystems; reactions are grouped by the subsystem or pathway that their identifiers have in BiGG, VMH, KEGG or MetaCyc, so a group may be only a fragment of its pathway.

- CoA + H2O -> 2 H+ + Pantetheine 4'-phosphate + Adenosine 3',5'-bisphosphate in the cytosol. Acyl Carrier Protein Synthase (EC 3.6.1.-), encoded by YP_006895646.1.
- 4-Amino-5-hydroxymethyl-2-methylpyrimidine + CTP -> 4-Amino-2-methyl-5-phosphomethylpyrimidine + CDP + H+ in the cytosol. Hydroxymethylpyrimidine kinase (CTP), encoded by YP_006897755.1.
- 4-Amino-5-hydroxymethyl-2-methylpyrimidine + UTP -> 4-Amino-2-methyl-5-phosphomethylpyrimidine + H+ + UDP in the cytosol. Hydroxymethylpyrimidine kinase (UTP), encoded by YP_006897755.1.
- 4-Amino-5-hydroxymethyl-2-methylpyrimidine + GTP -> 4-Amino-2-methyl-5-phosphomethylpyrimidine + GDP + H+ in the cytosol. Hydroxymethylpyrimidine kinase (GTP), encoded by YP_006897755.1.
- 2-C-methyl-D-erythritol 2,4-cyclodiphosphate + H+ + Ferredoxin (reduced form 4:2) -> 1-hydroxy-2-methyl-2-(E)-butenyl 4-diphosphate + H2O + Ferredoxin (oxidized form 4:2) in the cytosol. 2C-methyl-D-erythritol 2,4 cyclodiphosphate dehydratase, encoded by YP_006896762.1.
- D-4'-Phosphopantothenate + CTP + L-Cysteine -> N-((R)-4-Phosphopantothenoyl)-L-cysteine + CDP + H+ + Phosphate in the cytosol. Phosphopantothenate-cysteine ligase (EC 6.3.2.5), encoded by YP_006895987.1.

Genes: YP_006895646.1, YP_006897755.1, YP_006896762.1, YP_006895987.1

Subsystem: Vitamins and Cofactor Biosynthesis